D-glycero-D-manno-heptose 7-phosphate biosynthesis in Fontimonas thermophila

Class: Carbohydrate biosynthesis. Proteins placed by automatic annotation (unreviewed entries).

Sub-pathway: D-glycero-alpha-D-manno-heptose 7-phosphate and D-glycero-beta-D-manno-heptose 7-phosphate from sedoheptulose 7-phosphate
Step 1 of 1: D-sedoheptulose-7-phosphate isomerase (EC 5.3.1.28). Genes: gmhA (SAMN04488120_10393, A0A1I2I9A8)
  2 D-sedoheptulose 7-phosphate = D-glycero-alpha-D-manno-heptose 7-phosphate + D-glycero-beta-D-manno-heptose 7-phosphate [RHEA:27489]
